Organism: Burkholderia plantarii. Proteins placed by automatic annotation (unreviewed entries).

Member: glycerol-3-phosphate dehydrogenase [NAD(P)(+)] (EC 1.1.1.94); glycerol-3-phosphate dehydrogenase (NAD(+)) (EC 1.1.1.8). Genes: gpsA (BGL_1c33510, A0A0B6S3E8)
  sn-glycerol 3-phosphate + NAD(+) = dihydroxyacetone phosphate + NADH + H(+) [RHEA:11092]
  sn-glycerol 3-phosphate + NADP(+) = dihydroxyacetone phosphate + NADPH + H(+) [RHEA:11096]

Pathway: glycerophospholipid metabolism (membrane lipid metabolism) in Burkholderia plantarii.
